# Sulfur metabolism - Corynebacterium pseudotuberculosis Ft_2193/67
KEGG pathway cpsf00920
Organism: Corynebacterium pseudotuberculosis Ft_2193/67 (Prokaryotes > Bacteria > Actinomycetota > Corynebacterium)
The steps and any description are KEGG's general ones. This genome's genes are matched to them by orthology.
Class: Metabolism > Energy metabolism

Sulfur is an essential element for life and the metabolism of organic sulfur compounds plays an important role in the global sulfur cycle. Sulfur occurs in various oxidation states ranging from +6 in sulfate to -2 in sulfide (H2S). Sulfate reduction can occur in both an energy consuming assimilatory pathway and an energy producing dissimilatory pathway. The assimilatory pathway, which is found in a wide range of organisms, produces reduced sulfur compounds for the biosynthesis of S-containing amino acids and does not lead to direct excretion of sulfide. In the dissimilatory pathway, which is restricted to obligatory anaerobic bacterial and archaeal lineages, sulfate (or sulfur) is the terminal electron acceptor of the respiratory chain producing large quantities of inorganic sulfide. Both pathways start from the activation of sulfate by reaction with ATP to form adenylyl sulfate (APS). In the assimilatory pathway APS is converted to 3'-phosphoadenylyl sulfate (PAPS) and then reduced to sulfite, and sulfite is further reduced to sulfide by the assimilatory sulfite reductase. In the dissimilatory pathway APS is directly reduced to sulfite, and sulfite is further reduced to sulfide by the dissimilatory sulfite reductase. The capacity for oxidation of sulfur is quite widespread among bacteria and archaea, comprising phototrophs and chemolithoautotrophs. The SOX (sulfur-oxidation) system is a well-known sulfur oxidation pathway and is found in both photosynthetic and non-photosynthetic sulfur-oxidizing bacteria. Green sulfur bacteria and purple sulfur bacteria carry out anoxygenic photosynthesis with reduced sulfur compounds such as sulfide and elemental sulfur, as well as thiosulfate (in some species with the SOX system), as the electron donor for photoautotrophic growth. In some chemolithoautotrophic sulfur oxidizers (such as Thiobacillus denitrificans), it has been suggested that dissimilatory sulfur reduction enzymes operate in the reverse direction, forming a sulfur oxidation pathway from sulfite to APS and then to sulfate.

Cysteine biosynthesis, serine => cysteine (module M00021, complete in this genome)
1) L-Serine => O-Acetyl-L-serine. L-Serine + Acetyl-CoA <=> O-Acetyl-L-serine + CoA (R00586, EC 2.3.1.30). Catalysed by serine O-acetyltransferase: CPTC_01120.
2) O-Acetyl-L-serine + Hydrogen sulfide => L-Cysteine. O-Acetyl-L-serine + Hydrogen sulfide <=> L-Cysteine + Acetate (R00897, EC 2.5.1.47). Catalysed by cysteine synthase: CPTC_01121.

Further reactions
* 3'-Phosphoadenylyl sulfate => Adenylyl sulfate. 3'-Phosphoadenylyl sulfate + H2O <=> Adenylyl sulfate + Orthophosphate (R00508, EC 3.1.3.7). Catalysed by 3'(2'), 5'-bisphosphate nucleotidase: CPTC_01175; bifunctional oligoribonuclease and PAP phosphatase NrnA: CPTC_01849.
* Thiosulfate => Sulfite. Thiosulfate + Cyanide ion <=> Sulfite + Thiocyanate (R01931, EC 2.8.1.1). Catalysed by thiosulfate/3-mercaptopyruvate sulfurtransferase: CPTC_00169, CPTC_00949.
* L-Homoserine => O-Succinyl-L-homoserine. Succinyl-CoA + L-Homoserine <=> CoA + O-Succinyl-L-homoserine (R01777, EC 2.3.1.46). Catalysed by homoserine O-acetyltransferase/O-succinyltransferase: CPTC_00201.
* Alkanesulfonate => Sulfite. Alkanesulfonate + Reduced FMN + Oxygen <=> Aldehyde + FMN + Sulfite + H2O (R07210, EC 1.14.14.5). Catalysed by FMN reductase: CPTC_01721, CPTC_01808.
* Methanesulfonic acid => Sulfite. Methanesulfonic acid + Reduced FMN + Oxygen <=> FMN + Sulfite + H2O + Formaldehyde (R10206, EC 1.14.14.34, 1.14.14.5). Catalysed by FMN reductase: CPTC_01721, CPTC_01808.

Compounds on the reference map, across all species
Acetate; Succinate; 3'-Phosphoadenylyl sulfate; Adenosine 3',5'-bisphosphate; Sulfate; L-Serine; L-Methionine; Acetaldehyde; Sulfur; Sulfite; L-Cysteine; L-Homocysteine; Adenylyl sulfate; Taurine; L-Homoserine; Hydrogen sulfide; Thiosulfate; Methanethiol; Acrylic acid; Dimethyl sulfide; Propenoyl-CoA; O-Acetyl-L-serine; 3-Hydroxypropanoate; O-Succinyl-L-homoserine; 4-Methylthio-2-oxobutanoic acid; Trithionate; Tetrathionate; S-Methyl-L-methionine; 2-(Methylthio)ethanesulfonate; S,S-Dimethyl-beta-propiothetin; 3-(Methylthio)propanoate; Dimethyl sulfone; Dimethyl sulfoxide; Methanesulfonic acid; Alkanesulfonate; S-Sulfanylglutathione; Polysulfide; 3-(Methylthio)propanoyl-CoA; 3-(Methylthio)acryloyl-CoA; (2R)-2-Hydroxy-4-(methylsulfanyl)butanoate; (2R)-4-(Dimethylsulfaniumyl)-2-hydroxybutanoate; Protein-trisulfide; 3-Aminopropyl(dimethyl)sulfanium; 3-Dimethylsulfoniopropionaldehyde

Modules complete in this genome
* Cysteine biosynthesis, serine => cysteine (M00021)

Related pathways
* Glycine, serine and threonine metabolism; Cysteine and methionine metabolism; Propanoate metabolism; Methane metabolism; Other carbon fixation pathways
